PlantSEED subsystem: Riboflavin, FMN and FAD biosynthesis

Organism: Medicago truncatula. PlantSEED functional roles with their genes and reactions; genes were assigned by protein similarity to curated Arabidopsis enzymes.

GTP cyclohydrolase II (EC 3.5.4.25)
  genes: Medtr2g009270.1, Medtr4g094130.1, Medtr2g096330.1
  3 H2O + GTP => PPi + Formate + 2 H+ + 2,5-Diamino-6-(5'-phosphoribosylamino)-4-pyrimidineone
Diaminohydroxyphosphoribosylaminopyrimidine deaminase (EC 3.5.4.26)
  genes: Medtr4g119220.1, Medtr7g080117.1
  H2O + H+ + 2,5-Diamino-6-(5'-phosphoribosylamino)-4-pyrimidineone => NH3 + 5-Amino-6--5-phosphoribosylaminouracil
5-amino-6-(5-phosphoribosylamino)uracil reductase (EC 1.1.1.193)
  genes: Medtr4g119220.1, Medtr7g080117.1
  NADP + 5-Amino-6--5-phosphoribitylaminouracil <=> NADPH + H+ + 5-Amino-6--5-phosphoribosylaminouracil
6,7-dimethyl-8-ribityllumazine synthase (EC 2.5.1.78)
  genes: Medtr4g094700.1
  4--1-D-Ribitylamino-5-aminouracil + 3-4-dihydroxy-2-butanone4-phosphate => 2 H2O + Phosphate + 6-7-Dimethyl-8--1-D-ribityllumazine
Riboflavin synthase eubacterial/eukaryotic (EC 2.5.1.9)
  genes: Medtr0004s0220.1, Medtr1g066930.1, Medtr4g063470.1
  2 6-7-Dimethyl-8--1-D-ribityllumazine => Riboflavin + 4--1-D-Ribitylamino-5-aminouracil
Riboflavin kinase (EC 2.7.1.26)
  genes: Medtr4g091060.1, Medtr2g091220.1
  ATP + Riboflavin <=> ADP + FMN + H+
FMN adenylyltransferase (EC 2.7.7.2)
  genes: Medtr1g114560.1
  ATP + FMN + H+ <=> PPi + FAD
FMN adenylyltransferase, type 2 eukaryotic (EC 2.7.7.2)
  genes: Medtr7g102180.1
  ATP + FMN + H+ <=> PPi + FAD
FAD pyrophosphatase (EC 3.6.1.18)
  genes: Medtr7g093280.1
  H2O + FAD => AMP + FMN + 2 H+
FMN hydrolase, high substrate specificity (EC 3.1.3.-)
  genes: Medtr7g079530.1
  H2O + FMN => Phosphate + Riboflavin
3,4-dihydroxy-2-butanone 4-phosphate synthase (EC 4.1.99.12)
  genes: Medtr2g009270.1, Medtr4g094130.1, Medtr2g096330.1
  D-Ribulose5-phosphate => Formate + H+ + 3-4-dihydroxy-2-butanone4-phosphate

Class: Cofactors

MetaCyc pathways covered: flavin biosynthesis I (bacteria and plants)